Lipid A biosynthesis in Rhodopirellula baltica SH 1

Genome GCF_000196115.1 (Planctomycetota); 9 of 9 orthologous groups present.

- LpxA, Acyl-[acyl carrier protein]--UDP-N-acetylglucosamine O-acyltransferase (COG1043; EC 2.3.1.129): RB_RS09900 (WP_007328498.1, 269 aa)
- LpxC, UDP-3-O-acyl-N-acetylglucosamine deacetylase (COG0774; EC 3.5.1.108): RB_RS09895 (WP_011120181.1, 302 aa)
- LpxD, UDP-3-O-[3-hydroxymyristoyl] glucosamine N-acyltransferase (COG1044; EC 2.3.1.191): RB_RS21775 (WP_164922341.1, 380 aa)
- LpxB, Lipid A disaccharide synthetase (COG0763; EC 2.4.1.182): RB_RS05400 (WP_164921562.1, 417 aa)
- LpxK, Tetraacyldisaccharide-1-P 4'-kinase (Lipid A 4'-kinase) (COG1663; EC 2.7.1.130): RB_RS14935 (WP_011121336.1, 365 aa)
- KdsA, 3-deoxy-D-manno-octulosonic acid (KDO) 8-phosphate synthase (COG2877; EC 2.5.1.55): RB_RS13425 (WP_011120986.1, 286 aa)
- KdsB, CMP-2-keto-3-deoxyoctulosonic acid synthetase (COG1212; EC 2.7.7.38): RB_RS26450 (WP_011123860.1, 250 aa)
- KdtA, 3-deoxy-D-manno-octulosonic-acid transferase (COG1519; EC 2.4.99.12;EC 2.4.99.13): RB_RS24355 (WP_011123393.1, 437 aa)
- LpxP, Palmitoleoyl-ACP: Kdo2-lipid-IV acyltransferase (COG1560; EC 2.3.1.242): RB_RS14895 (WP_011121326.1, 333 aa)
